Protein biosynthesis > cytosolic ribosome > large subunit (LSU) > LSU processome component > NUG1/NSN1 regulatory GTPase
Chondrus crispus, MapMan bin assignment (Mercator4 X4, Ensembl Plants 39)

Identifier: 17.1.1.2.3
Parent bin: Protein biosynthesis > cytosolic ribosome > large subunit (LSU) > LSU processome component

Genes assigned to this bin (1):
- CHC_T00002347001 (hypothetical protein)
